A KEGG organism pathway
Organism: Actinomyces israelii (Prokaryotes > Bacteria > Actinomycetota > Actinomyces)
Projected from a reference pathway through KEGG orthologs, so not all of it need apply to this organism.

## Reaction sequence 1
1) Pyruvate => (S)-2-Acetolactate. (S)-2-Acetolactate + CO2 <=> 2 Pyruvate (R00226, EC 2.2.1.6). Catalysed by acetolactate synthase I/II/III large subunit: ilvB1 (NCTC12972_00405); acetolactate synthase I/III small subunit: ilvH (NCTC12972_00406).
2) (S)-2-Acetolactate <=> 3-Hydroxy-3-methyl-2-oxobutanoic acid (R05071, EC 1.1.1.86). Catalysed by ketol-acid reductoisomerase: ilvC (NCTC12972_00407).
3) 3-Hydroxy-3-methyl-2-oxobutanoic acid <=> (R)-2,3-Dihydroxy-3-methylbutanoate. (R)-2,3-Dihydroxy-3-methylbutanoate + NADP+ <=> 3-Hydroxy-3-methyl-2-oxobutanoic acid + NADPH + H+ (R04440, EC 1.1.1.86). Catalysed by ketol-acid reductoisomerase: ilvC.
- Alternative to steps 2-3: (S)-2-Acetolactate => (R)-2,3-Dihydroxy-3-methylbutanoate. (R)-2,3-Dihydroxy-3-methylbutanoate + NADP+ <=> (S)-2-Acetolactate + NADPH + H+ (R04439, EC 1.1.1.86). Catalysed by ketol-acid reductoisomerase: ilvC.
4) (R)-2,3-Dihydroxy-3-methylbutanoate => 3-Methyl-2-oxobutanoic acid. (R)-2,3-Dihydroxy-3-methylbutanoate <=> 3-Methyl-2-oxobutanoic acid + H2O (R04441, EC 4.2.1.9). Catalysed by dihydroxy-acid dehydratase: ilvD (NCTC12972_00044).
5) 3-Methyl-2-oxobutanoic acid => L-Valine. L-Valine + 2-Oxoglutarate <=> 3-Methyl-2-oxobutanoic acid + L-Glutamate (R01214, EC 2.6.1.42). Catalysed by branched-chain amino acid aminotransferase: ilvE (NCTC12972_00413).
6) New starting compound: 2-Oxobutanoate => (S)-2-Aceto-2-hydroxybutanoate. Pyruvate + 2-Oxobutanoate <=> (S)-2-Aceto-2-hydroxybutanoate + CO2 (R08648, EC 2.2.1.6). Catalysed by acetolactate synthase I/II/III large subunit: ilvB1; acetolactate synthase I/III small subunit: ilvH.
7) (S)-2-Aceto-2-hydroxybutanoate <=> (R)-3-Hydroxy-3-methyl-2-oxopentanoate (R05069, EC 1.1.1.86). Catalysed by ketol-acid reductoisomerase: ilvC.
8) (R)-3-Hydroxy-3-methyl-2-oxopentanoate <=> (R)-2,3-Dihydroxy-3-methylpentanoate. (R)-2,3-Dihydroxy-3-methylpentanoate + NADP+ <=> (R)-3-Hydroxy-3-methyl-2-oxopentanoate + NADPH + H+ (R05068, EC 1.1.1.86). Catalysed by ketol-acid reductoisomerase: ilvC.
9) (R)-2,3-Dihydroxy-3-methylpentanoate => (S)-3-Methyl-2-oxopentanoic acid. (R)-2,3-Dihydroxy-3-methylpentanoate <=> (S)-3-Methyl-2-oxopentanoic acid + H2O (R05070, EC 4.2.1.9). Catalysed by dihydroxy-acid dehydratase: ilvD.
10) (S)-3-Methyl-2-oxopentanoic acid => L-Isoleucine. L-Isoleucine + 2-Oxoglutarate <=> (S)-3-Methyl-2-oxopentanoic acid + L-Glutamate (R02199, EC 2.6.1.42). Catalysed by branched-chain amino acid aminotransferase: ilvE.

## Reaction sequence 2
1) 3-Methyl-2-oxobutanoic acid + Acetyl-CoA => alpha-Isopropylmalate. alpha-Isopropylmalate + CoA <=> Acetyl-CoA + 3-Methyl-2-oxobutanoic acid + H2O (R01213, EC 2.3.3.13). Catalysed by 2-isopropylmalate synthase: leuA (NCTC12972_01013).
2) alpha-Isopropylmalate <=> (2R,3S)-3-Isopropylmalate. alpha-Isopropylmalate <=> 2-Isopropylmaleate + H2O (R03968, EC 4.2.1.33). Catalysed by 3-isopropylmalate/(R)-2-methylmalate dehydratase large subunit: leuC (NCTC12972_01132); 3-isopropylmalate/(R)-2-methylmalate dehydratase small subunit: leuD (NCTC12972_01131). Then: (2R,3S)-3-Isopropylmalate <=> 2-Isopropylmaleate + H2O (R04001, EC 4.2.1.33). Catalysed by 3-isopropylmalate/(R)-2-methylmalate dehydratase large subunit: leuC; 3-isopropylmalate/(R)-2-methylmalate dehydratase small subunit: leuD.
3) (2R,3S)-3-Isopropylmalate => 4-Methyl-2-oxopentanoate. (2R,3S)-3-Isopropylmalate + NAD+ <=> (2S)-2-Isopropyl-3-oxosuccinate + NADH + H+ (R04426, EC 1.1.1.85). Catalysed by 3-isopropylmalate dehydrogenase: leuB (NCTC12972_00410). Then: 4-Methyl-2-oxopentanoate + CO2 <=> (2S)-2-Isopropyl-3-oxosuccinate (R01652). Non-enzymatic.

## Reaction sequence 3 (genes listed for only part of it)
1) Pyruvate => (R)-2-Methylmalate. Reaction R07399. No gene is listed for this step.
2) (R)-2-Methylmalate => 2-Methylmaleate. (R)-2-Methylmalate <=> 2-Methylmaleate + H2O (R03896, EC 4.2.1.35). Catalysed by 3-isopropylmalate/(R)-2-methylmalate dehydratase large subunit: leuC; 3-isopropylmalate/(R)-2-methylmalate dehydratase small subunit: leuD.
3) 2-Methylmaleate => D-erythro-3-Methylmalate. 2-Methylmaleate + H2O <=> D-erythro-3-Methylmalate (R03898, EC 4.2.1.35). Catalysed by 3-isopropylmalate/(R)-2-methylmalate dehydratase large subunit: leuC; 3-isopropylmalate/(R)-2-methylmalate dehydratase small subunit: leuD.
4) D-erythro-3-Methylmalate => 2-Oxobutanoate. 2-Oxobutanoate + CO2 + NADH + H+ <=> D-erythro-3-Methylmalate + NAD+ (R00994, EC 1.1.1.85). Catalysed by 3-isopropylmalate dehydrogenase: leuB.

## Further reactions
- L-Threonine => 2-Oxobutanoate. L-Threonine <=> 2-Oxobutanoate + Ammonia (R00996, EC 4.3.1.19). Catalysed by threonine dehydratase: ilvA (NCTC12972_00045).
- L-Leucine <=> 4-Methyl-2-oxopentanoate. L-Leucine + 2-Oxoglutarate <=> 4-Methyl-2-oxopentanoate + L-Glutamate (R01090, EC 2.6.1.42). Catalysed by branched-chain amino acid aminotransferase: ilvE.

This pathway is Valine, leucine and isoleucine biosynthesis - Actinomyces israelii.
KEGG pathway air00290
Class: Metabolism > Amino acid metabolism

## Modules complete in this genome
- Valine/isoleucine biosynthesis, pyruvate => valine / 2-oxobutanoate => isoleucine (M00019)
- Isoleucine biosynthesis, threonine => 2-oxobutanoate => isoleucine (M00570)
- Leucine biosynthesis, 2-oxoisovalerate => 2-oxoisocaproate (M00432)
